Organism: Ananas comosus
Source: MapMan bin assignment (PLAZA 5.0)

Genes assigned to this bin (2):
- Aco011241
- LOC109723137 (uncharacterized LOC109723137)

MapMan bin: Nucleotide metabolism > deoxynucleotides > salvage pathway > multisubstrate deoxyribonucleoside kinase (TK2)
Identifier: 6.3.2.2
Parent bin: Nucleotide metabolism > deoxynucleotides > salvage pathway
